A KEGG organism pathway
Organism: Brucella canis ATCC 23365 (Prokaryotes > Bacteria > Alphaproteobacteria > Brucella)
Genes are placed on KEGG's reference pathway by orthology. The organism may not use every step.

[Reaction sequence 1]
Step 1: L-Glutamate => L-Glutamyl 5-phosphate. ATP + L-Glutamate <=> ADP + L-Glutamyl 5-phosphate (R00239, EC 2.7.2.11). Catalysed by glutamate 5-kinase: proB (BCAN_A1882).
Step 2: L-Glutamyl 5-phosphate => L-Glutamate 5-semialdehyde. L-Glutamate 5-semialdehyde + Orthophosphate + NADP+ <=> L-Glutamyl 5-phosphate + NADPH + H+ (R03313, EC 1.2.1.41). Catalysed by glutamate-5-semialdehyde dehydrogenase: proA (BCAN_A1881).
Step 3: L-Glutamate 5-semialdehyde <=> (S)-1-Pyrroline-5-carboxylate. L-Glutamate 5-semialdehyde <=> (S)-1-Pyrroline-5-carboxylate + H2O (R03314). Non-enzymatic.
Step 4: (S)-1-Pyrroline-5-carboxylate <=> L-Proline. L-Proline + NADP+ <=> (S)-1-Pyrroline-5-carboxylate + NADPH + H+ (R01251, EC 1.5.1.2). Catalysed by pyrroline-5-carboxylate reductase: proC (BCAN_B0795).

[Reaction sequence 2]
Step 1: L-Arginine => L-Ornithine. L-Arginine + H2O <=> L-Ornithine + Urea (R00551, EC 3.5.3.1). Catalysed by arginase: rocF (BCAN_B0919).
Step 2: L-Ornithine => Putrescine. L-Ornithine <=> Putrescine + CO2 (R00670, EC 4.1.1.17). Catalysed by ornithine decarboxylase: ldc (BCAN_B0104).

[Reaction sequence 3]
Step 1: L-Proline => (S)-1-Pyrroline-5-carboxylate. L-Proline + Quinone <=> (S)-1-Pyrroline-5-carboxylate + Hydroquinone (R01253, EC 1.5.5.2). Catalysed by RHH-type transcriptional regulator, proline utilization regulon repressor / proline dehydrogenase / delta 1-pyrroline-5-carboxylate dehydrogenase: BCAN_B0728.
Step 2: (S)-1-Pyrroline-5-carboxylate <=> L-Glutamate 5-semialdehyde. L-Glutamate 5-semialdehyde <=> (S)-1-Pyrroline-5-carboxylate + H2O (R03314). Non-enzymatic.
Step 3: L-Glutamate 5-semialdehyde => L-Glutamate. L-Glutamate 5-semialdehyde + NADP+ + H2O <=> L-Glutamate + NADPH + H+ (R13148, EC 1.2.1.88). Catalysed by RHH-type transcriptional regulator, proline utilization regulon repressor / proline dehydrogenase / delta 1-pyrroline-5-carboxylate dehydrogenase: BCAN_B0728.

[Reaction sequence 4 (genes listed for only part of it)]
Step 1: Putrescine => gamma-L-Glutamylputrescine. Reaction R07414. No gene is listed for this step.
Step 2: gamma-L-Glutamylputrescine => gamma-Glutamyl-gamma-aminobutyraldehyde. gamma-L-Glutamylputrescine + H2O + Oxygen <=> gamma-Glutamyl-gamma-aminobutyraldehyde + Ammonia + Hydrogen peroxide (R07415, EC 1.4.3.-). Catalysed by gamma-glutamylputrescine oxidase: BCAN_B0779.
Step 3: gamma-Glutamyl-gamma-aminobutyraldehyde => 4-(L-gamma-Glutamylamino)butanoate. gamma-Glutamyl-gamma-aminobutyraldehyde + NAD+ + H2O <=> 4-(L-gamma-Glutamylamino)butanoate + NADH + H+ (R07417, EC 1.2.1.99). Catalysed by 4-(gamma-glutamylamino)butanal dehydrogenase: aldA (BCAN_B1202). Alternatively: gamma-Glutamyl-gamma-aminobutyraldehyde + NADP+ + H2O <=> 4-(L-gamma-Glutamylamino)butanoate + NADPH + H+ (R07418, EC 1.2.1.99). Catalysed by 4-(gamma-glutamylamino)butanal dehydrogenase: aldA.
Step 4: 4-(L-gamma-Glutamylamino)butanoate => 4-Aminobutanoate. Reaction R07419. No gene is listed for this step.

[Further reactions]
  Agmatine => Putrescine. Agmatine + H2O <=> Putrescine + Urea (R01157, EC 3.5.3.11). Catalysed by agmatinase: speB (BCAN_A0802), pah (BCAN_A2002).
  N4-Acetylaminobutanal => 4-Acetamidobutanoate. N4-Acetylaminobutanal + NAD+ + H2O <=> 4-Acetamidobutanoate + NADH + H+ (R05050, EC 1.2.1.3). Catalysed by aldehyde dehydrogenase (NAD+): BCAN_B0673, aldA (BCAN_B1034).
  (S)-1-Pyrroline-5-carboxylate <=> L-Proline. L-Proline + NAD+ <=> (S)-1-Pyrroline-5-carboxylate + NADH + H+ (R01248, EC 1.5.1.2). Catalysed by pyrroline-5-carboxylate reductase: proC.
  4-Guanidinobutanamide => 4-Guanidinobutanoate. 4-Guanidinobutanamide + H2O <=> 4-Guanidinobutanoate + Ammonia (R03180, EC 3.5.1.4). Catalysed by amidase: BCAN_B0102, gatA (BCAN_B1125).
  4-Aminobutyraldehyde => 4-Aminobutanoate. 4-Aminobutyraldehyde + NADP+ + H2O <=> 4-Aminobutanoate + NADPH + H+ (R01986, EC 1.2.1.3). Catalysed by aldehyde dehydrogenase (NAD+): BCAN_B0673, aldA.
  4-Aminobutyraldehyde => 4-Aminobutanoate. 4-Aminobutyraldehyde + NAD+ + H2O <=> 4-Aminobutanoate + NADH + H+ (R02549, EC 1.2.1.3). Catalysed by aldehyde dehydrogenase (NAD+): BCAN_B0673, aldA.
  Carboxyspermidine => Spermidine. Carboxyspermidine <=> Spermidine + CO2 (R09081, EC 4.1.1.96). Catalysed by carboxynorspermidine decarboxylase: nspC (BCAN_A0343).
  Creatinine <=> Creatine. Creatinine + H2O <=> Creatine (R01884, EC 3.5.2.10). Catalysed by creatinine amidohydrolase: BCAN_B1005.
  L-Glutamate 5-semialdehyde => L-Glutamate. L-Glutamate 5-semialdehyde + NAD+ + H2O <=> L-Glutamate + NADH + H+ (R00245, EC 1.2.1.88). Catalysed by RHH-type transcriptional regulator, proline utilization regulon repressor / proline dehydrogenase / delta 1-pyrroline-5-carboxylate dehydrogenase: BCAN_B0728.
  (S)-1-Pyrroline-5-carboxylate => L-Glutamate. (S)-1-Pyrroline-5-carboxylate + NAD+ + 2 H2O <=> L-Glutamate + NADH + H+ (R00707, EC 1.2.1.88). Catalysed by RHH-type transcriptional regulator, proline utilization regulon repressor / proline dehydrogenase / delta 1-pyrroline-5-carboxylate dehydrogenase: BCAN_B0728.
  L-1-Pyrroline-3-hydroxy-5-carboxylate => Hydroxyproline. Hydroxyproline + NAD+ <=> L-1-Pyrroline-3-hydroxy-5-carboxylate + NADH + H+ (R03291, EC 1.5.1.2). Catalysed by pyrroline-5-carboxylate reductase: proC.
  L-1-Pyrroline-3-hydroxy-5-carboxylate => Hydroxyproline. Hydroxyproline + NADP+ <=> L-1-Pyrroline-3-hydroxy-5-carboxylate + NADPH + H+ (R03293, EC 1.5.1.2). Catalysed by pyrroline-5-carboxylate reductase: proC.
  L-4-Hydroxyglutamate semialdehyde => L-erythro-4-Hydroxyglutamate. L-erythro-4-Hydroxyglutamate + NADH + H+ <=> L-4-Hydroxyglutamate semialdehyde + NAD+ + H2O (R05051, EC 1.2.1.88). Catalysed by RHH-type transcriptional regulator, proline utilization regulon repressor / proline dehydrogenase / delta 1-pyrroline-5-carboxylate dehydrogenase: BCAN_B0728.
  L-erythro-4-Hydroxyglutamate => (4R)-4-Hydroxy-2-oxoglutarate. L-erythro-4-Hydroxyglutamate + 2-Oxoglutarate <=> (4R)-4-Hydroxy-2-oxoglutarate + L-Glutamate (R05052, EC 2.6.1.1). Catalysed by aspartate aminotransferase: aspC (BCAN_A1532).
  L-erythro-4-Hydroxyglutamate => (4R)-4-Hydroxy-2-oxoglutarate. D-Aspartate + (4R)-4-Hydroxy-2-oxoglutarate <=> Oxaloacetate + L-erythro-4-Hydroxyglutamate (R05053, EC 2.6.1.21). Catalysed by D-alanine transaminase: dat (BCAN_B0954).
  L-1-Pyrroline-3-hydroxy-5-carboxylate => L-erythro-4-Hydroxyglutamate. L-1-Pyrroline-3-hydroxy-5-carboxylate + NAD+ + 2 H2O <=> L-erythro-4-Hydroxyglutamate + NADH + H+ (R04444, EC 1.2.1.88). Catalysed by RHH-type transcriptional regulator, proline utilization regulon repressor / proline dehydrogenase / delta 1-pyrroline-5-carboxylate dehydrogenase: BCAN_B0728.
  L-1-Pyrroline-3-hydroxy-5-carboxylate => L-erythro-4-Hydroxyglutamate. L-1-Pyrroline-3-hydroxy-5-carboxylate + NADP+ + 2 H2O <=> L-erythro-4-Hydroxyglutamate + NADPH + H+ (R04445, EC 1.2.1.88). Catalysed by RHH-type transcriptional regulator, proline utilization regulon repressor / proline dehydrogenase / delta 1-pyrroline-5-carboxylate dehydrogenase: BCAN_B0728.
  L-Ornithine <=> L-Proline. L-Ornithine <=> L-Proline + Ammonia (R00671, EC 4.3.1.12). Catalysed by ornithine cyclodeaminase: arcB (BCAN_B0918).
  Peptide => L-Proline. Peptide + H2O <=> L-Proline + Peptide (R00135, EC 3.4.11.5). Catalysed by proline iminopeptidase: pip (BCAN_A0323).
  trans-3-Hydroxy-L-proline => 1-Pyrroline-2-carboxylate. trans-3-Hydroxy-L-proline <=> 1-Pyrroline-2-carboxylate + H2O (R04374, EC 4.2.1.77). Catalysed by trans-L-3-hydroxyproline dehydratase: BCAN_A0346.
  Carboxynorspermidine => Norspermidine. Carboxynorspermidine <=> Norspermidine + CO2 (R09082, EC 4.1.1.96). Catalysed by carboxynorspermidine decarboxylase: nspC.

[Compounds on the reference map, across all species]
Peptide; S-Adenosyl-L-methionine; Pyruvate; L-Glutamate; Glyoxylate; L-Arginine; L-Ornithine; Urea; Putrescine; L-Proline; Agmatine; Sarcosine; p-Coumaroyl-CoA; Creatine; Spermidine; 4-Aminobutanoate; Feruloyl-CoA; 5-Aminopentanoate; N-Carbamoylputrescine; L-Aspartate 4-semialdehyde; Nitric oxide; 4-Aminobutyraldehyde; Guanidinoacetate; Spermine; D-Proline; Creatinine; Homocarnosine; 1,3-Diaminopropane; 4-Guanidinobutanoate; N-Carbamoylsarcosine; 5-Amino-2-oxopentanoic acid; S-Adenosylmethioninamine; Hydroxyproline; L-Glutamate 5-semialdehyde; N-Acetyl-L-glutamate 5-semialdehyde; Nopaline; Phosphocreatine; N-Methylhydantoin; 4-Guanidinobutanal; N-Acetylputrescine; 4-Acetamidobutanoate; 4-Guanidinobutanamide; Phosphoguanidinoacetate; L-Glutamyl 5-phosphate; N2-Succinyl-L-arginine; Norspermidine; N2-Succinyl-L-ornithine; 1-Pyrroline-2-carboxylate; 5-Guanidino-2-oxopentanoate; (S)-1-Pyrroline-5-carboxylate; Octopine; L-1-Pyrroline-3-hydroxy-5-carboxylate; trans-3-Hydroxy-L-proline; N-Succinyl-L-glutamate; N-Succinyl-L-glutamate 5-semialdehyde; N(omega)-Hydroxyarginine; N4-Acetylaminobutanal; L-4-Hydroxyglutamate semialdehyde; L-Arginine phosphate; (4R)-4-Hydroxy-2-oxoglutarate; L-erythro-4-Hydroxyglutamate; Feruloylputrescine; gamma-L-Glutamylputrescine; gamma-Glutamyl-gamma-aminobutyraldehyde; 4-(L-gamma-Glutamylamino)butanoate; Carboxyspermidine; Carboxynorspermidine; p-Coumaroylputrescine; cis-3-Hydroxy-L-proline; N1-(3-Aminopropyl)agmatine; N1-[(S)-3-amino-3-carboxypropyl]agmatine

Name of this pathway: Arginine and proline metabolism - Brucella canis ATCC 23365
KEGG pathway bcs00330
Class: Metabolism > Amino acid metabolism

[Modules complete in this genome]
  Polyamine biosynthesis, arginine => ornithine => putrescine (M00134)
  Proline biosynthesis, glutamate => proline (M00015)
  Proline degradation, proline => glutamate (M00970)

[Related pathways]
  Citrate cycle (TCA cycle); Arginine biosynthesis; Alanine, aspartate and glutamate metabolism; Glycine, serine and threonine metabolism; Cysteine and methionine metabolism; Lysine degradation; beta-Alanine metabolism; D-Amino acid metabolism; Glutathione metabolism; Glyoxylate and dicarboxylate metabolism; Butanoate metabolism; Pantothenate and CoA biosynthesis
